Tetrahydrofolate interconversion in Terrabacter aerolatus

Class: One-carbon metabolism. Proteins placed by automatic annotation (unreviewed entries).

Member: glycine hydroxymethyltransferase (EC 2.1.2.1). Genes: glyA (TAE01_05340, A0A512CWX8)
  (6R)-5,10-methylene-5,6,7,8-tetrahydrofolate + glycine + H2O = (6S)-5,6,7,8-tetrahydrofolate + L-serine [RHEA:15481]
Member: methylenetetrahydrofolate reductase (NADH) (EC 1.5.1.54); methylenetetrahydrofolate reductase [NAD(P)H] (EC 1.5.1.20). Genes: TAE01_11100 (A0A512CZ72)
  (6S)-5-methyl-5,6,7,8-tetrahydrofolate + NAD(+) = (6R)-5,10-methylene-5,6,7,8-tetrahydrofolate + NADH + H(+) [RHEA:19821]
Member: formate--tetrahydrofolate ligase (EC 6.3.4.3). Genes: fhs (TAE01_26090, A0A512D2V1)
  (6S)-5,6,7,8-tetrahydrofolate + formate + ATP = (6R)-10-formyltetrahydrofolate + ADP + phosphate [RHEA:20221]
Member: methylenetetrahydrofolate dehydrogenase (NADP(+)) (EC 1.5.1.5); methenyltetrahydrofolate cyclohydrolase (EC 3.5.4.9). Genes: folD (TAE01_15200, A0A512D0C5)
  (6R)-5,10-methylene-5,6,7,8-tetrahydrofolate + NADP(+) = (6R)-5,10-methenyltetrahydrofolate + NADPH [RHEA:22812]
  (6R)-5,10-methenyltetrahydrofolate + H2O = (6R)-10-formyltetrahydrofolate + H(+) [RHEA:23700]
